Pathway: Thiamine metabolism - Corynebacterium casei
KEGG pathway ccg00730
Organism: Corynebacterium casei (Prokaryotes > Bacteria > Actinomycetota > Corynebacterium)
Derived from the reference map by orthology, which does not show that the pathway is active here.
Class: Metabolism > Metabolism of cofactors and vitamins

Thiamine salvage pathway, HMP/HET => TMP (module M00899, complete in this genome)
Step 1: 5-(2-Hydroxyethyl)-4-methylthiazole => 4-Methyl-5-(2-phosphooxyethyl)thiazole. ATP + 5-(2-Hydroxyethyl)-4-methylthiazole <=> ADP + 4-Methyl-5-(2-phosphooxyethyl)thiazole (R04448, EC 2.7.1.50). Catalysed by hydroxyethylthiazole kinase: CCASEI_00585.
Step 2: New starting compound: 4-Amino-5-hydroxymethyl-2-methylpyrimidine => 4-Amino-2-methyl-5-(phosphooxymethyl)pyrimidine. ATP + 4-Amino-5-hydroxymethyl-2-methylpyrimidine <=> ADP + 4-Amino-2-methyl-5-(phosphooxymethyl)pyrimidine (R03471, EC 2.7.1.49). Catalysed by hydroxymethylpyrimidine/phosphomethylpyrimidine kinase: CCASEI_00620.
Step 3: 4-Amino-2-methyl-5-(phosphooxymethyl)pyrimidine => 4-Amino-5-hydroxymethyl-2-methylpyrimidine diphosphate. ATP + 4-Amino-2-methyl-5-(phosphooxymethyl)pyrimidine <=> ADP + 4-Amino-5-hydroxymethyl-2-methylpyrimidine diphosphate (R04509, EC 2.7.4.7). Catalysed by hydroxymethylpyrimidine/phosphomethylpyrimidine kinase: CCASEI_00620.
Step 4: 4-Amino-5-hydroxymethyl-2-methylpyrimidine diphosphate + 4-Methyl-5-(2-phosphooxyethyl)thiazole => Thiamin monophosphate. 4-Amino-5-hydroxymethyl-2-methylpyrimidine diphosphate + 4-Methyl-5-(2-phosphooxyethyl)thiazole <=> Diphosphate + Thiamin monophosphate (R03223, EC 2.5.1.3). Catalysed by thiamine-phosphate pyrophosphorylase: thiE (CCASEI_05085), CCASEI_00590.

Thiamine biosynthesis, prokaryotes, AIR (+ DXP/glycine) => TMP/TPP (module M00895, partly present)
Step 1: Sulfur-carrier protein => Adenylyl-[sulfur-carrier protein]. Reaction R07459. No gene is listed for this step.
Step 2: Adenylyl-[sulfur-carrier protein] => Thiocarboxy-[sulfur-carrier protein]. Reaction R07461. No gene is listed for this step.
Step 3: New starting compound: Glycine => Iminoglycine. Glycine + Oxygen <=> Iminoglycine + Hydrogen peroxide (R07463, EC 1.4.3.19). Catalysed by glycine oxidase: CCASEI_05090.
Step 4: 1-Deoxy-D-xylulose 5-phosphate + Iminoglycine + Thiocarboxy-[sulfur-carrier protein] => 2-[(2R,5Z)-2-Carboxy-4-methylthiazol-5(2H)-ylidene]ethyl phosphate. 1-Deoxy-D-xylulose 5-phosphate + Iminoglycine + Thiocarboxy-[sulfur-carrier protein] <=> 2-[(2R,5Z)-2-Carboxy-4-methylthiazol-5(2H)-ylidene]ethyl phosphate + Sulfur-carrier protein + 2 H2O (R10247, EC 2.8.1.10). Catalysed by thiazole synthase: thiG (CCASEI_05100).
Step 5: 2-[(2R,5Z)-2-Carboxy-4-methylthiazol-5(2H)-ylidene]ethyl phosphate => 2-(2-Carboxy-4-methylthiazol-5-yl)ethyl phosphate. Reaction R09977. No gene is listed for this step.
Step 6: New starting compound: Aminoimidazole ribotide => 4-Amino-2-methyl-5-(phosphooxymethyl)pyrimidine. Aminoimidazole ribotide + S-Adenosyl-L-methionine <=> 4-Amino-2-methyl-5-(phosphooxymethyl)pyrimidine + 5'-Deoxyadenosine + L-Methionine + Formate + CO (R03472, EC 4.1.99.17). Catalysed by phosphomethylpyrimidine synthase: CCASEI_03790.
Step 7: 4-Amino-2-methyl-5-(phosphooxymethyl)pyrimidine => 4-Amino-5-hydroxymethyl-2-methylpyrimidine diphosphate. Reaction R04509 (CCASEI_00620), as in step 3 of module M00899.
Step 8: 4-Amino-5-hydroxymethyl-2-methylpyrimidine diphosphate + 2-(2-Carboxy-4-methylthiazol-5-yl)ethyl phosphate => Thiamin monophosphate. 4-Amino-5-hydroxymethyl-2-methylpyrimidine diphosphate + 2-(2-Carboxy-4-methylthiazol-5-yl)ethyl phosphate <=> Thiamin monophosphate + Diphosphate + CO2 (R10712, EC 2.5.1.3). Catalysed by thiamine-phosphate pyrophosphorylase: thiE, CCASEI_00590.
Step 9: Thiamin monophosphate => Thiamin diphosphate. ATP + Thiamin monophosphate <=> ADP + Thiamin diphosphate (R00617, EC 2.7.4.16). Catalysed by thiamine-monophosphate kinase: CCASEI_08015.

Further reactions
Thiamin monophosphate => Thiamine. Thiamin monophosphate + H2O <=> Thiamine + Orthophosphate (R02135, EC 3.1.3.100). Catalysed by ribosome biogenesis GTPase / thiamine phosphate phosphatase: CCASEI_10715.
Thiamin diphosphate => Thiamin monophosphate. Thiamin diphosphate + H2O <=> Thiamin monophosphate + Orthophosphate (R00615, EC 3.6.1.-). Catalysed by ribosome biogenesis GTPase / thiamine phosphate phosphatase: CCASEI_10715.
Thiamin diphosphate => Thiamin triphosphate. Thiamin diphosphate + ADP <=> Thiamin triphosphate + AMP (R11319, EC 2.7.4.3). Catalysed by adenylate kinase: adk (CCASEI_02930).
Thiamine => 4-Amino-5-hydroxymethyl-2-methylpyrimidine + 5-(2-Hydroxyethyl)-4-methylthiazole. Thiamine + H2O <=> 4-Amino-5-hydroxymethyl-2-methylpyrimidine + 5-(2-Hydroxyethyl)-4-methylthiazole + H+ (R02133, EC 3.5.99.2). Catalysed by thiaminase (transcriptional activator TenA): CCASEI_00610, CCASEI_00615.
4-Amino-5-aminomethyl-2-methylpyrimidine => 4-Amino-5-hydroxymethyl-2-methylpyrimidine. 4-Amino-5-aminomethyl-2-methylpyrimidine + H2O <=> 4-Amino-5-hydroxymethyl-2-methylpyrimidine + Ammonia (R09993, EC 3.5.99.2). Catalysed by thiaminase (transcriptional activator TenA): CCASEI_00610, CCASEI_00615.
D-Glyceraldehyde 3-phosphate + Pyruvate => 1-Deoxy-D-xylulose 5-phosphate. Pyruvate + D-Glyceraldehyde 3-phosphate <=> 1-Deoxy-D-xylulose 5-phosphate + CO2 (R05636, EC 2.2.1.7). Catalysed by 1-deoxy-D-xylulose-5-phosphate synthase: CCASEI_06645.
[Enzyme]-cysteine + L-Cysteine => [Enzyme]-S-sulfanylcysteine. [Enzyme]-cysteine + L-Cysteine <=> [Enzyme]-S-sulfanylcysteine + L-Alanine (R07460, EC 2.8.1.7). Catalysed by cysteine desulfurase: CCASEI_08540.

Compounds on the reference map, across all species
NAD+; Pyridoxal phosphate; Pyruvate; Glycine; Thiamin diphosphate; L-Tyrosine; L-Cysteine; D-Glyceraldehyde 3-phosphate; Thiamine; Thiamin monophosphate; 4-Amino-5-hydroxymethyl-2-methylpyrimidine; Thiamine acetic acid; Thiamin triphosphate; Aminoimidazole ribotide; 5-(2-Hydroxyethyl)-4-methylthiazole; 4-Methyl-5-(2-phosphooxyethyl)thiazole; 4-Amino-2-methyl-5-(phosphooxymethyl)pyrimidine; 4-Amino-5-hydroxymethyl-2-methylpyrimidine diphosphate; Thiamine aldehyde; 1-Deoxy-D-xylulose 5-phosphate; Iminoglycine; Sulfur-carrier protein; [Enzyme]-cysteine; [Enzyme]-S-sulfanylcysteine; Adenylyl-[sulfur-carrier protein]; Thiocarboxy-[sulfur-carrier protein]; N-Formyl-4-amino-5-aminomethyl-2-methylpyrimidine; 2-[(2R,5Z)-2-Carboxy-4-methylthiazol-5(2H)-ylidene]ethyl phosphate; 2-(2-Carboxy-4-methylthiazol-5-yl)ethyl phosphate; 4-Amino-5-aminomethyl-2-methylpyrimidine; ADP-5-ethyl-4-methylthiazole-2-carboxylate

Modules complete in this genome
Thiamine salvage pathway, HMP/HET => TMP (M00899)

Related pathways
Glycolysis / Gluconeogenesis; Purine metabolism; Glycine, serine and threonine metabolism; Cysteine and methionine metabolism; Phenylalanine, tyrosine and tryptophan biosynthesis; Vitamin B6 metabolism
